Pathway: Vasopressin-regulated water reabsorption - Camelus bactrianus (Bactrian camel)
KEGG pathway cbai04962
Organism: Camelus bactrianus (Bactrian camel) (Eukaryotes > Animals > Mammals > Artiodactyla)
Projected from a reference pathway through KEGG orthologs, so not all of it need apply to this organism.
Class: Organismal Systems > Excretory system

In the kidney, the antidiuretic hormone vasopressin (AVP) is a critical regulator of water homeostasis by controlling the water movement from lumen to the interstitium for water reabsorption and adjusting the urinary water excretion. In normal physiology, AVP is secreted into the circulation by the posterior pituitary gland, in response to an increase in serum osmolality or a decrease in effective circulating volume. When reaching the kidney, AVP binds to V2 receptors on the basolateral surface of the collecting duct epithelium, triggering a G-protein-linked signaling cascade, which leads to water channel aquaporin-2 (AQP2) vesicle insertion into the apical plasma membrane. This results in higher water permeability in the collecting duct and, driven by an osmotic gradient, pro-urinary water then passes the membrane through AQP2 and leaves the cell on the basolateral side via AQP3 and AQP4 water channels, which are constitutively expressed on the basolateral side of these cells. When isotonicity is restored, reduced blood AVP levels results in AQP2 internalization, leaving the apical membrane watertight again.

[Interactions and regulation (reference wiring, genes placed by orthology)]
- VAMP2 binds STX4.
- AVPR2 activates GNAS/105071802 [GNAS].
- GNAS/105071802 [GNAS] activates ADCY6/ADCY3/ADCY9.
- ADCY6/ADCY3/ADCY9 activates 3',5'-Cyclic AMP.
- 3',5'-Cyclic AMP activates PRKACA/PRKACB.
- PRKACA/PRKACB activates ARHGDIB/ARHGDIA/ARHGDIG and CREB1 group (CREB1, CREB3L2, CREB3, CREB3L4, CREB3L1, CREB3L3, CREB5).
- PRKACA/PRKACB activates AQP2 by phosphorylation.
- CREB1 group induces expression of AQP2.

[Genes]
- AVPR2 (105076075): arginine vasopressin receptor 2 [K04228]
- PRKACA (105068302): cAMP-dependent protein kinase catalytic subunit alpha isoform X1 [K04345; EC 2.7.11.11]
- PRKACB (105075498): cAMP-dependent protein kinase catalytic subunit beta isoform X1 [K04345; EC 2.7.11.11]
- 105071802: guanine nucleotide-binding protein G(s) subunit alpha [K04632]
- GNAS (105071803): neuroendocrine secretory protein 55 [K04632]
- DCTN1 (105066983): dynactin subunit 1 isoform X1 [K04648]
- CREB1 (105072963): cyclic AMP-responsive element-binding protein 1 isoform X1 [K05870]
- NSF (105071485): vesicle-fusing ATPase [K06027; EC 3.6.4.6]
- RAB5A (105072592): ras-related protein Rab-5A [K07887]
- RAB5B (105075909): ras-related protein Rab-5B [K07888]
- RAB5C (105080121): ras-related protein Rab-5C [K07889]
- RAB11A (105069393): LOW QUALITY PROTEIN: ras-related protein Rab-11A [K07904]
- RAB11B (105078302): ras-related protein Rab-11B [K07905]
- ADCY3 (105063873): adenylate cyclase type 3 isoform X1 [K08043; EC 4.6.1.1]
- ADCY6 (105076187): adenylate cyclase type 6 [K08046; EC 4.6.1.1]
- ADCY9 (105064797): adenylate cyclase type 9 [K08049; EC 4.6.1.1]
- CREB5 (105082021): cyclic AMP-responsive element-binding protein 5 isoform X1 [K09047]
- CREB3L2 (105063046): cyclic AMP-responsive element-binding protein 3-like protein 2 [K09048]
- CREB3 (105067333): LOW QUALITY PROTEIN: cyclic AMP-responsive element-binding protein 3 [K09048]
- CREB3L4 (105068196): cyclic AMP-responsive element-binding protein 3-like protein 4 isoform X1 [K09048]
- CREB3L1 (105076770): cyclic AMP-responsive element-binding protein 3-like protein 1 [K09048]
- CREB3L3 (105078379): cyclic AMP-responsive element-binding protein 3-like protein 3 [K09048]
- AQP2 (105076218): aquaporin-2 [K09865]
- AQP4 (105080149): aquaporin-4 isoform X1 [K09866]
- AQP3 (105078749): aquaporin-3 [K09876]
- DYNC1H1 (105080017): cytoplasmic dynein 1 heavy chain 1 [K10413]
- DYNC2H1 (105067590): cytoplasmic dynein 2 heavy chain 1 isoform X1 [K10414]
- DYNC1I2 (105073429): cytoplasmic dynein 1 intermediate chain 2 isoform X1 [K10415]
- DYNC1I1 (105082769): cytoplasmic dynein 1 intermediate chain 1 isoform X1 [K10415]
- DYNC1LI1 (105072644): LOW QUALITY PROTEIN: cytoplasmic dynein 1 light intermediate chain 1 [K10416]
- DYNC1LI2 (105074797): cytoplasmic dynein 1 light intermediate chain 2 [K10416]
- DYNC2LI1 (105079011): cytoplasmic dynein 2 light intermediate chain 1 isoform X1 [K10417]
- DYNLL2 (105065877): dynein light chain 2, cytoplasmic [K10418]
- DYNLL1 (105080571): dynein light chain 1, cytoplasmic [K10418]
- DCTN2 (105062131): dynactin subunit 2 isoform X1 [K10424]
- DCTN4 (105074307): dynactin subunit 4 isoform X1 [K10426]
- DCTN5 (105073672): dynactin subunit 5 [K10427]
- DCTN6 (105067627): dynactin subunit 6 [K10428]
- ARHGDIB (105062258): Rho GDP-dissociation inhibitor [K12462]
- ARHGDIA (105065553): Rho GDP-dissociation inhibitor [K12462]
- ARHGDIG (105065823): Rho GDP-dissociation inhibitor [K12462]
- STX4 (105082783): syntaxin-4 isoform X1 [K13502]
- VAMP2 (105077532): vesicle-associated membrane protein 2 [K13504]
